L-methionine biosynthesis via salvage pathway in Cohnella terricola

Class: Amino-acid biosynthesis. Proteins placed by automatic annotation (unreviewed entries).

Sub-pathway: S-methyl-5-thio-alpha-D-ribose 1-phosphate from S-methyl-5'-thioadenosine (hydrolase route)
Step 2 of 2: S-methyl-5-thioribose kinase (EC 2.7.1.100). Genes: mtnK (FPZ45_18670, A0A559JBW1)
  5-(methylsulfanyl)-D-ribose + ATP = 5-(methylsulfanyl)-alpha-D-ribose 1-phosphate + ADP + H(+) [RHEA:22312]

Sub-pathway: L-methionine from S-methyl-5-thio-alpha-D-ribose 1-phosphate
Step 1 of 6: S-methyl-5-thioribose-1-phosphate isomerase (EC 5.3.1.23). Genes: mtnA (FPZ45_18675, A0A559JBV7)
  5-(methylsulfanyl)-alpha-D-ribose 1-phosphate = 5-(methylsulfanyl)-D-ribulose 1-phosphate [RHEA:19989]
Step 2 of 6: methylthioribulose 1-phosphate dehydratase (EC 4.2.1.109). Genes: mtnB (FPZ45_07995, A0A559JR53)
  5-(methylsulfanyl)-D-ribulose 1-phosphate = 5-methylsulfanyl-2,3-dioxopentyl phosphate + H2O [RHEA:15549]
Step 4 of 6: 2-hydroxy-3-keto-5-methylthiopentenyl-1-phosphate phosphatase (EC 3.1.3.87). Genes: mtnX (FPZ45_07990, A0A559JRB3)
  2-hydroxy-5-methylsulfanyl-3-oxopent-1-enyl phosphate + H2O = 1,2-dihydroxy-5-(methylsulfanyl)pent-1-en-3-one + phosphate [RHEA:14481]
Step 5 of 6: acireductone dioxygenase (Fe(2+)-requiring) (EC 1.13.11.54); acireductone dioxygenase (Ni(2+)-requiring) (EC 1.13.11.53). Genes: mtnD (FPZ45_07640, A0A559JR02)
  1,2-dihydroxy-5-(methylsulfanyl)pent-1-en-3-one + O2 = 4-methylsulfanyl-2-oxobutanoate + formate + 2 H(+) [RHEA:24504]
  1,2-dihydroxy-5-(methylsulfanyl)pent-1-en-3-one + O2 = 3-(methylsulfanyl)propanoate + CO + formate + 2 H(+) [RHEA:14161]

Not placed at a step:
Other members. Genes: FPZ45_11655 (A0A559JLH7), FPZ45_01210 (A0A559JWJ2)
